Pathway: Phenylalanine metabolism - Crassostrea virginica (eastern oyster)
KEGG pathway cvn00360
Organism: Crassostrea virginica (eastern oyster) (Eukaryotes > Animals > other Protostomes > Mollusks)
Derived from the reference map by orthology, which does not show that the pathway is active here.
Class: Metabolism > Amino acid metabolism

Reactions
- Phenylpyruvate <=> L-Phenylalanine. L-Phenylalanine + 2-Oxoglutarate <=> Phenylpyruvate + L-Glutamate (R00694, EC 2.6.1.1, 2.6.1.5). Catalysed by tyrosine aminotransferase: 111135147; aspartate aminotransferase, cytoplasmic: 111134810; aspartate aminotransferase, mitochondrial: 111137596.
- Phenylacetaldehyde <=> Phenylacetic acid. Phenylacetaldehyde + NAD+ + H2O <=> Phenylacetic acid + NADH + H+ (R02536, EC 1.2.1.5). Catalysed by aldehyde dehydrogenase (NAD(P)+): 111134997.
- Phenylacetaldehyde <=> Phenylacetic acid. Phenylacetaldehyde + NADP+ + H2O <=> Phenylacetic acid + NADPH + H+ (R02537, EC 1.2.1.5). Catalysed by aldehyde dehydrogenase (NAD(P)+): 111134997.
- Phenylpyruvate <=> 2-Hydroxy-3-phenylpropenoate (R01378, EC 5.3.2.1). Catalysed by phenylpyruvate tautomerase: 111127039, 111127184, 111133617, 111133619, 111133620, 111133621.
- L-Phenylalanine => Phenylpyruvate. L-Phenylalanine + H2O + Oxygen <=> Phenylpyruvate + Ammonia + Hydrogen peroxide (R00689, EC 1.4.3.2). Catalysed by L-amino-acid oxidase: 111106941, 111108980, 111110105.
- 2-Phenylacetamide => Phenylacetic acid. 2-Phenylacetamide + H2O <=> Phenylacetic acid + Ammonia (R02540, EC 3.5.1.4). Catalysed by amidase: 111105884, 111106747, 111106780, 111106781, 111106782, 111106783, 111108286, 111108373.
- L-Phenylalanine => Phenethylamine. L-Phenylalanine <=> Phenethylamine + CO2 (R00699, EC 4.1.1.28). Catalysed by aromatic-L-amino-acid/L-tryptophan decarboxylase: 111110396, 111111022, 111125148.
- Phenethylamine <=> Phenylacetaldehyde. Phenethylamine + Oxygen + H2O <=> Phenylacetaldehyde + Ammonia + Hydrogen peroxide (R02613, EC 1.4.3.21, 1.4.3.4). Catalysed by monoamine oxidase: 111100724, 111119088, 111128087; primary-amine oxidase: 111103802, 111124882.
- L-Phenylalanine => L-Tyrosine. Tetrahydrobiopterin + L-Phenylalanine + Oxygen <=> Dihydrobiopterin + L-Tyrosine + H2O (R01795, EC 1.14.16.1). Catalysed by phenylalanine-4-hydroxylase: 111103021, 111103022, 111105167, 111105201.
